Organism: Spirodela polyrhiza
Source: MapMan bin assignment (PLAZA 5.0)

MRE11-RAD50-NBS1 (MRN) complex (3):
Spipo14G0057200, Spipo1G0044400, Spipo4G0048500

Regulatory protein for RAD50 nuclear import (1):
Spipo8G0055100

SsDNA endonuclease (1):
Spipo10G0023100

MapMan bin: Cell cycle organisation > mitosis and meiosis > meiotic recombination > meiotic double strand break processing
Identifier: 13.3.5.3
Parent bin: Cell cycle organisation > mitosis and meiosis > meiotic recombination
Child terms with annotated genes: Cell cycle organisation > mitosis and meiosis > meiotic recombination > meiotic double strand break processing > MRE11-RAD50-NBS1 (MRN) complex (3); Cell cycle organisation > mitosis and meiosis > meiotic recombination > meiotic double strand break processing > regulatory protein for RAD50 nuclear import (PHS1) (1); Cell cycle organisation > mitosis and meiosis > meiotic recombination > meiotic double strand break processing > ssDNA endonuclease (COM1/SAE2) (1)
